Nitrogen metabolism - Fusobacterium vincentii 3_1_36A2
KEGG pathway fnc00910
Organism: Fusobacterium vincentii 3_1_36A2 (Prokaryotes > Bacteria > Fusobacteriota > Fusobacterium)
Projected from a reference pathway through KEGG orthologs, so not all of it need apply to this organism.
Class: Metabolism > Energy metabolism

The biological process of the nitrogen cycle is a complex interplay among different microorganisms catalyzing different reactions, where nitrogen is found in various oxidation states ranging from +5 in nitrate to -3 in ammonia. The core nitrogen cycle involves four reduction pathways and two oxidation pathways. Nitrogen fixation is the process of reducing atmospheric molecular nitrogen to ammonia, a biologically useful reduced form incorporated into amino acids and other vital compounds. The ability of fixing atmospheric nitrogen by the nitrogenase enzyme complex is present in restricted prokaryotes (diazotrophs). The other reduction pathways are assimilatory nitrate reduction and dissimilatory nitrate reduction both for conversion to ammonia, and denitrification. Denitrification is a respiration in which nitrate or nitrite is reduced as a terminal electron acceptor under low oxygen or anoxic conditions, producing gaseous nitrogen compounds (N2, NO and N2O) to the atmosphere. The two oxidation pathways are nitrification and anaerobic ammonium oxidation (anammox). Nitrification is the oxidation of ammonia (NH3) with oxygen into nitrite followed by the oxidation of nitrite into nitrate. The first step is performed by ammonia-oxidizing microorganisms (e.g., Nitrosomonas and Nitrosococcus) and the second step by nitrite-oxidizing microorganisms (e.g., Nitrobacter). Anammox is a biochemical process of oxidizing ammonium (NH4+) into dinitrogen gas (N2) using nitrite as an electron acceptor. It occurs in the anammoxosome, a membrane bound compartment inside the cytoplasm, of anammox bacteria (e.g., Planctomycetes).

Reactions
- Ammonia => L-Glutamine. ATP + L-Glutamate + Ammonia <=> ADP + Orthophosphate + L-Glutamine (R00253, EC 6.3.1.2). Catalysed by glutamine synthetase: HMPREF0946_00732.
- L-Glutamate <=> Ammonia. L-Glutamate + NAD+ + H2O <=> 2-Oxoglutarate + Ammonia + NADH + H+ (R00243, EC 1.4.1.2). Catalysed by glutamate dehydrogenase: HMPREF0946_00042.
- Hydroxylamine => Ammonia. Ammonia + NAD+ + H2O <=> Hydroxylamine + NADH + H+ (R00143, EC 1.7.99.1). Catalysed by hydroxylamine reductase: HMPREF0946_00171.
- 2-Nitropropane => Nitrite. Ethylnitronate + Oxygen + Reduced FMN <=> Acetaldehyde + Nitrite + FMN + H2O (R00025, EC 1.13.12.16). Catalysed by nitronate monooxygenase: HMPREF0946_00145.
